Lipid metabolism > phytosterol biosynthesis > phytosterol esterification > acyl-CoA:cholesterol acyltransferase
Oryza sativa ssp. indica, MapMan bin assignment (PLAZA 5.0)

Identifier: 5.5.4.2
Parent bin: Lipid metabolism > phytosterol biosynthesis > phytosterol esterification

Genes assigned to this bin (4):
- OsR498G0101661700.01
- OsR498G0407920300.01
- OsR498G0408776400.01
- OsR498G0714511600.01
